Pathway: Other glycan degradation - Ammodytes marinus (lesser sand-eel)
KEGG pathway ammm00511
Organism: Ammodytes marinus (lesser sand-eel)
Derived from the reference map by orthology, which does not show that the pathway is active here.
Only part of this genome's gene assignments is listed here.
Class: Metabolism > Glycan biosynthesis and metabolism

Genes:
man2c1 (307250476): alpha-mannosidase [K01191; EC 3.2.1.24]
fuca2 (307261521): alpha-L-fucosidase [K01206; EC 3.2.1.51]
LOC307264596 (307264596): alpha-L-fucosidase [K01206; EC 3.2.1.51]
LOC307261188 (307261188): sialidase-2/3/4 [K12357; EC 3.2.1.18]
gba2 (307269076): non-lysosomal glucosylceramidase [K17108; EC 3.2.1.45]
